Organism: Physcomitrium patens
Source: MapMan bin assignment (MapMan 3, cosmoss V1.6)

Genes assigned to this bin (11):
Pp1s21_20V6.1, Pp1s234_85V6.2, Pp1s263_89V6.1, Pp1s233_99V6.1, Pp1s281_71V6.1, Pp1s195_50V6.1, Pp1s11_387V6.1, Pp1s54_299V6.1, Pp1s36_234V6.1, Pp1s277_94V6.1, Pp1s234_85V6.1

Further genes annotated to more specific terms (48):
Pp1s106_39V6.1 Pp1s109_127V6.1 Pp1s10_279V6.1 Pp1s111_19V6.1 Pp1s112_229V6.1 Pp1s126_186V6.1 Pp1s188_88V6.1 Pp1s194_28V6.1 Pp1s212_107V6.1 Pp1s21_274V6.1 Pp1s21_279V6.1 Pp1s222_99V6.1 Pp1s223_33V6.1 Pp1s244_65V6.1 Pp1s244_65V6.2 Pp1s244_70V6.1 Pp1s244_74V6.1 Pp1s25_71V6.1 Pp1s273_57V6.1 Pp1s27_53V6.1 Pp1s307_77V6.1 Pp1s307_77V6.2 Pp1s310_39V6.1 Pp1s325_2V6.1 Pp1s337_9V6.1
Pp1s338_52V6.1 Pp1s35_153V6.1 Pp1s391_39V6.1 Pp1s395_52V6.1 Pp1s39_125V6.1 Pp1s403_25V6.1 Pp1s408_12V6.1 Pp1s41_53V6.2 Pp1s51_217V6.1 Pp1s59_356V6.1 Pp1s65_281V6.1 Pp1s663_3V6.1 Pp1s68_12V6.1 Pp1s68_19V6.1 Pp1s68_22V6.1 Pp1s69_28V6.1 Pp1s76_45V6.1 Pp1s83_219V6.1 Pp1s83_219V6.2 Pp1s86_31V6.1 Pp1s88_225V6.1 Pp1s9_208V6.1 Pp1s9_457V6.1

MapMan bin: metal handling
Identifier: 15
Child terms with annotated genes: metal handling > acquisition (5); metal handling > binding, chelation and storage (37); metal handling > regulation (7)
